Organism: Mus musculus (translated from human by orthology)
Evidence: text mining, prediction, high-throughput screens or automatic expansion of pathway diagrams; not curated as such by hand

Text-mined or predicted regulation:
- Cdk1 (Cyclin-dependent kinase 1) acts on [this gene product] [NetworKIN; PMID 17570479]
- Gsk3b (Glycogen synthase kinase-3 beta) acts on [this gene product] [NetworKIN; PMID 17570479]
- Mapk14 (Mitogen-activated protein kinase 14) acts on [this gene product] [NetworKIN; PMID 17570479]
- Transcription factors without a cited paper, each regulates transcription of [this gene product]: Cebpa, Ctcf, E2f1, Egr1, Fos, Foxa1, Stat1, Tal1, Tfap2c [PAZAR, DoRothEA confidence D]; Esr1 [ENCODE-proximal, PAZAR, DoRothEA confidence D]
- Phosphorylation at Ser87 by Cdk1 [KEA; PMID 17570479]; Gsk3b [KEA; PMID 17570479]; Mapk14 [KEA; PMID 17570479]

Target: Hspb8
Identifier: Q9JK92
Protein name: Heat shock protein beta-8